One subsystem of EMBL GEMs Thiorhodococcus drewsii AZ1, a genome-scale metabolic model of Thiorhodococcus drewsii AZ1: 12 reactions and 14 genes.
The model file names no subsystems; reactions are grouped by the subsystem or pathway that their identifiers have in BiGG, VMH, KEGG or MetaCyc, so a group may be only a fragment of its pathway.

- L-Aspartate 4-semialdehyde + NADP+ + Phosphate <-> 4-Phospho-L-aspartate + H+ + NADPH in the cytosol. Aspartate-semialdehyde dehydrogenase (EC 1.2.1.11), encoded by WP_007042524.1.
- L-Aspartate + ATP <-> 4-Phospho-L-aspartate + ADP in the cytosol. Aspartate kinase (EC 2.7.2.4), encoded by WP_007041326.1.
- L-Allo-threonine + NADP+ <-> L-2-Amino-3-oxobutanoate + H+ + NADPH in the cytosol. L-allo-threonine dehydrogenase (EC 1.1.1.381), no gene assigned.
- L-Aspartate 4-semialdehyde + Pyruvate -> 2,3-Dihydrodipicolinate + H+ + 2 H2O in the cytosol. Dihydrodipicolinate synthase, encoded by WP_007042837.1.
- 2,3-Dihydrodipicolinate + H+ + NADPH -> NADP+ + 2,3,4,5-Tetrahydrodipicolinate in the cytosol. Dihydrodipicolinate reductase (NADPH) (EC 1.3.1.26), encoded by WP_007040608.1.
- H2O + Succinyl-CoA + 2,3,4,5-Tetrahydrodipicolinate -> CoA + N-Succinyl-2-L-amino-6-oxoheptanedioate in the cytosol. Tetrahydrodipicolinate succinylase (EC 2.3.1.117), encoded by WP_007043154.1.
- 2-Oxoglutarate + N-Succinyl-LL-2,6-diaminoheptanedioate <-> L-Glutamate + N-Succinyl-2-L-amino-6-oxoheptanedioate in the cytosol. Succinyldiaminopimelate transaminase (EC 2.6.1.17), encoded by WP_007043153.1 or WP_007043345.1.
- H2O + N-Succinyl-LL-2,6-diaminoheptanedioate -> LL-2,6-Diaminoheptanedioate + Succinate in the cytosol. Succinyl-diaminopimelate desuccinylase (EC 3.5.1.18), encoded by WP_007043156.1.
- LL-2,6-Diaminoheptanedioate <-> Meso-2,6-Diaminoheptanedioate in the cytosol. Diaminopimelate epimerase (EC 5.1.1.7), encoded by WP_007038783.1.
- Meso-2,6-Diaminoheptanedioate + H+ -> CO2 + L-Lysine in the cytosol. Diaminopimelate decarboxylase (EC 4.1.1.20), encoded by WP_007038781.1 or WP_007042423.1 or WP_007042566.1.
- H+ + L-Lysine -> 1,5-Diaminopentane + CO2 in the cytosol. Lysine decarboxylase (EC 4.1.1.18), encoded by WP_007040652.1.
- H2O + O-Phospho-L-homoserine -> Phosphate + L-Threonine in the cytosol. Threonine synthase (EC 4.2.3.1), encoded by WP_007042100.1.

Subsystem: Threonine and Lysine Metabolism